2725493.3 (emmamglass/ProbioticsAndWomensHealth): Glycerophospholipid metabolism
Organism: Brevundimonas huaxiensis
19 reactions and 15 genes.
The model file names no subsystems; reactions are grouped by the subsystem or pathway that their identifiers have in BiGG, VMH, KEGG or MetaCyc, so a group may be only a fragment of its pathway.
Identifiers like brg:A4249_06485 are KEGG genes, often of other species, which seem to stand in for this genome's matching genes.

reaction | equation | compartment | EC | gene rule | PMID
rxn06080_c: Phosphatidylglycerophosphate phosphohydrolase | Phosphatidylglycerophosphate + H2O <=> Phosphatidylglycerol + Phosphate | cytosol | 3.1.3.27 | brg:A4249_06485 | -
rxn06081_c: Cdp-Diacylglycerol:Phosphatidylglycerol 3-Phosphatidyltransferase | CDP-diacylglycerol + Phosphatidylglycerol <=> Cardiolipin + CMP + H+ | cytosol | 2.7.8.- | brg:A4249_01660 | -
rxn07267_c: cardiolipin synthase | 2 Phosphatidylglycerol <=> Glycerol + Cardiolipin | cytosol | 2.7.8.- | xph:XppCFBP6546_13635 | -
rxn15943_c: S-adenosylmethionine:diacylglycerylhomoserine N-methyltransferase (diacylglyceryl-N,N,N-trimethylhomoserine-forming) | DGHS + 3 S-Adenosyl-L-methionine <=> DGTS + 3 S-Adenosyl-homocysteine + 3 H+ | cytosol | - | labt:FIU93_00205 | -
rxn06086_c: Phosphatidylethanolamine phosphatidohydrolase | Phosphatidylethanolamine + H2O <=> 1,2-diacyl-sn-glycerol 3-phosphate + H+ + Aminoethanol | cytosol | 3.1.4.4 | pox:MB84_26790 or para:BTO02_10830 or azl:AZL_d02250 or pla:Plav_1139 | -
rxn05963_c: Phosphatidylcholine phosphatidohydrolase | Lecithin + H2O <=> Choline + H+ + 1,2-diacyl-sn-glycerol 3-phosphate | cytosol | 3.1.4.4 | pox:MB84_26790 or para:BTO02_10830 or azl:AZL_d02250 or pla:Plav_1139 | -
rxn06043_c: CTP:phosphatidate cytidyltransferase | CTP + 1,2-diacyl-sn-glycerol 3-phosphate <=> PPi + CDP-diacylglycerol | cytosol | 2.7.7.41 | bvc:CEP68_00280 | -
rxn15169_c: Phosphatidylcholine 2-acylhydrolase | H2O + Lecithin <=> 2-Lysolecithin + H+ + Fatty acid | cytosol | 3.1.1.4 | rbs:RHODOSMS8_03473 | -
rxn15666_c: 2-Lysophosphatidylcholine Acylhydrolase | H2O + 2-Lysolecithin <=> Carboxylic acid + H+ + Glycerophosphocholine | cytosol | 3.1.1.5 | dal:Dalk_2094 | -
rxn06088_c: Phosphatidylethanolamine 2-acylhydrolase | H2O + Phosphatidylethanolamine <=> L-2-Lysophosphatidylethanolamine + Carboxylic acid + H+ | cytosol | 3.1.1.4 | rbs:RHODOSMS8_03473 | -
rxn02450_c: L-2-Lysophosphatidylethanolamine aldehydohydrolase | L-1-Lysophosphatidylethanolamine + H2O <=> Carboxylic acid + H+ + Glycerophosphoethanolamine | cytosol | 3.1.1.5 | dal:Dalk_2094 | -
rxn06375_c: 1-Acyl-sn-glycero-3-phosphoethanolamine aldehydohydrolase | H2O + L-2-Lysophosphatidylethanolamine <=> Carboxylic acid + H+ + Glycerophosphoethanolamine | cytosol | 3.1.1.5 | dal:Dalk_2094 | -
rxn29959_c: Glycerophosphodiester phosphodiesterase (Glycerophosphoethanolamine) | Glycerophosphoethanolamine + H2O => H+ + Glycerol-3-phosphate + Aminoethanol | cytosol | 3.1.4.2, 3.1.4.46 | brev:E7T10_11030 or brev:E7T10_06945 | -
rxn28327_c: RXN-6841 | FAD + Glycerol-3-phosphate <=> Glycerone-phosphate + FADH2 | cytosol | 1.1.5.3, 1.1.99.5 | ccl:Clocl_3405 | -
rxn37873_c: 1.1.1.8-RXN | NAD + Glycerol-3-phosphate <=> NADH + H+ + Glycerone-phosphate | cytosol | 1.1.1.8, 1.1.1.94 | bvc:CEP68_10745 | -
rxn31786_c: Glycerol-3-Phosphate Dehydrogenase (Nad(P)+)-(Nadp) | NADP + Glycerol-3-phosphate <=> NADPH + H+ + Glycerone-phosphate | cytosol | 1.1.1.94 | bvc:CEP68_10745 | -
rxn00621_c: CTP:sn-glycerol-3-phosphate cytidylyltransferase | CTP + Glycerol-3-phosphate <=> CDPglycerol + PPi | cytosol | 2.7.7.39 | - | -
rxn33398_c: Sn-Glycero-3-Phosphocholine Glycerophosphohydrolase | Glycerophosphocholine + H2O => H+ + Glycerol-3-phosphate + Choline | cytosol | 3.1.4.2, 3.1.4.46 | brev:E7T10_11030 or brev:E7T10_06945 | -
rxn15365_c: 2-Acyl-sn-glycero-3-phosphocholine acylhydrolase | 3-Lysolecithin + H2O <=> H+ + Glycerophosphocholine + Fatty acid | cytosol | 3.1.1.5 | dal:Dalk_2094 | -